MapMan bin: DNA damage response > DNA damage sensing and signalling > DNA damage checkpoint activation > 9-1-1 complex recruiting factor (RAD17)
Species: Populus trichocarpa
Database: MapMan bin assignment (PLAZA 5.0)
Identifier: 14.1.3.3
Parent bin: DNA damage response > DNA damage sensing and signalling > DNA damage checkpoint activation

Genes assigned to this bin (1):
- LOC18099164 (cell cycle checkpoint protein RAD17)
